A KEGG organism pathway
Organism: Paracoccus ferrooxidans (Prokaryotes > Bacteria > Alphaproteobacteria > Paracoccus)
Genes are placed on KEGG's reference pathway by orthology. The organism may not use every step.

Reaction sequence 1 (genes listed for only part of it)
1. L-Glutamate => 4-Aminobutanoate. Reaction R00261. No gene is listed for this step.
2. 4-Aminobutanoate <=> Succinate semialdehyde. 4-Aminobutanoate + 2-Oxoglutarate <=> Succinate semialdehyde + L-Glutamate (R01648, EC 2.6.1.19). Catalysed by 4-aminobutyrate aminotransferase: E3U26_06125.
3. Succinate semialdehyde => Succinate. Succinate semialdehyde + NAD+ + H2O <=> Succinate + NADH + H+ (R00713, EC 1.2.1.16). Catalysed by succinate-semialdehyde dehydrogenase / glutarate-semialdehyde dehydrogenase: E3U26_05655, E3U26_14250, E3U26_21065, E3U26_23030. Alternatively: Succinate semialdehyde + NADP+ + H2O <=> Succinate + NADPH + H+ (R00714, EC 1.2.1.16, 1.2.1.79). Catalysed by succinate-semialdehyde dehydrogenase / glutarate-semialdehyde dehydrogenase: E3U26_05655, E3U26_14250, E3U26_21065, E3U26_23030.

Further reactions
- L-Glutamate <=> Ammonia + 2-Oxoglutarate. L-Glutamate + NAD+ + H2O <=> 2-Oxoglutarate + Ammonia + NADH + H+ (R00243, EC 1.4.1.3). Catalysed by glutamate dehydrogenase (NAD(P)+): E3U26_02060.
- L-Glutamate <=> Ammonia + 2-Oxoglutarate. L-Glutamate + NADP+ + H2O <=> 2-Oxoglutarate + Ammonia + NADPH + H+ (R00248, EC 1.4.1.13, 1.4.1.3, 1.4.1.4). Catalysed by glutamate dehydrogenase (NAD(P)+): E3U26_02060; glutamate dehydrogenase (NADP+): E3U26_19210; glutamate synthase (NADPH) large chain: gltB (E3U26_10065); glutamate synthase (NADPH) small chain: E3U26_10075.
- L-Glutamine + 2-Oxoglutarate => L-Glutamate. 2 L-Glutamate + NADP+ <=> L-Glutamine + 2-Oxoglutarate + NADPH + H+ (R00114, EC 1.4.1.13). Catalysed by glutamate synthase (NADPH) large chain: gltB; glutamate synthase (NADPH) small chain: E3U26_10075.
- L-Glutamate => L-Glutamine. ATP + L-Glutamate + Ammonia <=> ADP + Orthophosphate + L-Glutamine (R00253, EC 6.3.1.2). Catalysed by glutamine synthetase: E3U26_00240, E3U26_02865, glnT (E3U26_07505), glnA (E3U26_17360), E3U26_23625.
- L-Glutamine => Ammonia + L-Glutamate. L-Glutamine + H2O <=> L-Glutamate + Ammonia (R00256, EC 3.5.1.2, 6.3.5.5). Catalysed by carbamoyl-phosphate synthase large subunit: carB (E3U26_20010); carbamoyl-phosphate synthase small subunit: E3U26_11375; phosphoribosylformylglycinamidine synthase subunit PurQ / glutaminase: purQ (E3U26_18365).
- L-Glutamine => Carbamoyl phosphate. 2 ATP + L-Glutamine + HCO3- + H2O <=> 2 ADP + Orthophosphate + L-Glutamate + Carbamoyl phosphate (R00575, EC 6.3.5.5). Catalysed by carbamoyl-phosphate synthase large subunit: carB; carbamoyl-phosphate synthase small subunit: E3U26_11375.
- L-Glutamine => D-Glucosamine 6-phosphate. L-Glutamine + D-Fructose 6-phosphate <=> L-Glutamate + D-Glucosamine 6-phosphate (R00768, EC 2.6.1.16). Catalysed by glutamine---fructose-6-phosphate transaminase (isomerizing): E3U26_10015, glmS (E3U26_10640).
- L-Glutamine => 5-Phosphoribosylamine. 5-Phosphoribosylamine + Diphosphate + L-Glutamate <=> L-Glutamine + 5-Phospho-alpha-D-ribose 1-diphosphate + H2O (R01072, EC 2.4.2.14). Catalysed by amidophosphoribosyltransferase: E3U26_21680.
- (S)-1-Pyrroline-5-carboxylate <=> L-Glutamate. (S)-1-Pyrroline-5-carboxylate + NAD+ + 2 H2O <=> L-Glutamate + NADH + H+ (R00707, EC 1.2.1.88). Catalysed by RHH-type transcriptional regulator, proline utilization regulon repressor / proline dehydrogenase / delta 1-pyrroline-5-carboxylate dehydrogenase: putA (E3U26_02055).
- (S)-1-Pyrroline-5-carboxylate <=> L-Glutamate. (S)-1-Pyrroline-5-carboxylate + NADP+ + 2 H2O <=> L-Glutamate + NADPH + H+ (R00708, EC 1.2.1.88). Catalysed by RHH-type transcriptional regulator, proline utilization regulon repressor / proline dehydrogenase / delta 1-pyrroline-5-carboxylate dehydrogenase: putA.
- Pyruvate => L-Alanine. L-Alanine + NAD+ + H2O <=> Pyruvate + Ammonia + NADH + H+ (R00396, EC 1.4.1.1). Catalysed by alanine dehydrogenase: ald (E3U26_02685).
- L-Alanine => Pyruvate. L-Alanine + Glyoxylate <=> Pyruvate + Glycine (R00369, EC 2.6.1.44). Catalysed by alanine-glyoxylate transaminase / serine-glyoxylate transaminase / serine-pyruvate transaminase: E3U26_05380, E3U26_20790.
- L-Aspartate <=> Oxaloacetate. L-Aspartate + 2-Oxoglutarate <=> Oxaloacetate + L-Glutamate (R00355, EC 2.6.1.1). Catalysed by aspartate aminotransferase: E3U26_18025, E3U26_18750; aspartate aminotransferase: E3U26_10765.
- L-Aspartate => Oxaloacetate. L-Aspartate + H2O + Oxygen <=> Oxaloacetate + Ammonia + Hydrogen peroxide (R00357, EC 1.4.3.16). Catalysed by L-aspartate oxidase: E3U26_23120.
- L-Asparagine => L-Aspartate. L-Asparagine + H2O <=> L-Aspartate + Ammonia (R00485, EC 3.5.1.1). Catalysed by L-asparaginase: E3U26_22540.
- L-Aspartate => Fumarate. L-Aspartate <=> Fumarate + Ammonia (R00490, EC 4.3.1.1). Catalysed by aspartate ammonia-lyase: aspA (E3U26_18030).
- L-Aspartate => N6-(1,2-Dicarboxyethyl)-AMP. GTP + IMP + L-Aspartate <=> GDP + Orthophosphate + N6-(1,2-Dicarboxyethyl)-AMP (R01135, EC 6.3.4.4). Catalysed by adenylosuccinate synthase: E3U26_10705.
- N6-(1,2-Dicarboxyethyl)-AMP => Fumarate. N6-(1,2-Dicarboxyethyl)-AMP <=> Fumarate + AMP (R01083, EC 4.3.2.2). Catalysed by adenylosuccinate lyase: E3U26_17370.
- L-Aspartate => N-Carbamoyl-L-aspartate. Carbamoyl phosphate + L-Aspartate <=> Orthophosphate + N-Carbamoyl-L-aspartate (R01397, EC 2.1.3.2). Catalysed by aspartate carbamoyltransferase catalytic subunit: E3U26_09600.
- L-Aspartate => N-(L-Arginino)succinate. ATP + L-Citrulline + L-Aspartate <=> AMP + Diphosphate + N-(L-Arginino)succinate (R01954, EC 6.3.4.5). Catalysed by argininosuccinate synthase: E3U26_10120.
- N-(L-Arginino)succinate => Fumarate. N-(L-Arginino)succinate <=> Fumarate + L-Arginine (R01086, EC 4.3.2.1). Catalysed by argininosuccinate lyase: argH (E3U26_00600), argH (E3U26_00735).

The pathway described above: Alanine, aspartate and glutamate metabolism - Paracoccus ferrooxidans
KEGG pathway pfeo00250
Class: Metabolism > Amino acid metabolism
